# Redox homeostasis > controlled reactive oxygen generation > xanthine dehydrogenase

Organism: Populus trichocarpa
Source: MapMan bin assignment (PLAZA 5.0)

Genes assigned to this bin (1):
- LOC7467360 (xanthine dehydrogenase 1)

Identifier: 10.1.2
Parent bin: Redox homeostasis > controlled reactive oxygen generation
